Fatty acid beta-oxidation in Chryseobacterium limigenitum

Class: Lipid metabolism. Proteins placed by automatic annotation (unreviewed entries).

Member: 3-hydroxyacyl-CoA dehydrogenase (EC 1.1.1.35). Genes: SAMN05216324_101343 (A0A1K2IDM8)
  a (3S)-3-hydroxyacyl-CoA + NAD(+) = a 3-oxoacyl-CoA + NADH + H(+) [RHEA:22432]
